Organism: Paraburkholderia rhizosphaerae. Proteins placed by automatic annotation (unreviewed entries).

Sub-pathway: 7,8-dihydroneopterin triphosphate from GTP
Step 1 of 1: GTP cyclohydrolase I (EC 3.5.4.16). Genes: folE (BX592_1056, A0A4R8LWU5), BX592_105186 (A0A4R8LXA1), folE2 (BX592_10263, A0A4R8LZ38)
  GTP + H2O = 7,8-dihydroneopterin 3'-triphosphate + formate + H(+) [RHEA:17473]

Pathway: 7,8-dihydroneopterin triphosphate biosynthesis (cofactor biosynthesis) in Paraburkholderia rhizosphaerae.
